Organism: Chitinophaga dinghuensis. Proteins placed by automatic annotation (unreviewed entries).

Sub-pathway: thiamine phosphate from 4-amino-2-methyl-5-diphosphomethylpyrimidine and 4-methyl-5-(2-phosphoethyl)-thiazole
Step 1 of 1: thiamine phosphate synthase (EC 2.5.1.3). Genes: thiE (CLV59_10272, A0A327W5U2)
  4-methyl-5-(2-phosphooxyethyl)-thiazole + 4-amino-2-methyl-5-(diphosphooxymethyl)pyrimidine + H(+) = thiamine phosphate + diphosphate [RHEA:22328]
  2-(2-carboxy-4-methylthiazol-5-yl)ethyl phosphate + 4-amino-2-methyl-5-(diphosphooxymethyl)pyrimidine + 2 H(+) = thiamine phosphate + CO2 + diphosphate [RHEA:47848]
  2-[(2R,5Z)-2-carboxy-4-methylthiazol-5(2H)-ylidene]ethyl phosphate + 4-amino-2-methyl-5-(diphosphooxymethyl)pyrimidine + 2 H(+) = thiamine phosphate + CO2 + diphosphate [RHEA:47844]

Sub-pathway: thiamine diphosphate from thiamine phosphate
Step 1 of 1: thiamine-phosphate kinase (EC 2.7.4.16). Genes: thiL (CLV59_102451, A0A327WEB1)
  thiamine phosphate + ATP = thiamine diphosphate + ADP [RHEA:15913]

Not placed at a step:
Member: phosphomethylpyrimidine synthase (EC 4.1.99.17). Genes: thiC (CLV59_10269, A0A327W4E4)
  5-amino-1-(5-phospho-beta-D-ribosyl)imidazole + S-adenosyl-L-methionine = 4-amino-2-methyl-5-(phosphooxymethyl)pyrimidine + CO + 5'-deoxyadenosine + formate + L-methionine + 3 H(+) [RHEA:24840]
Member: thiazole synthase (EC 2.8.1.10). Genes: thiG (CLV59_10273, A0A327W631)
  [ThiS sulfur-carrier protein]-C-terminal-Gly-aminoethanethioate + 2-iminoacetate + 1-deoxy-D-xylulose 5-phosphate = [ThiS sulfur-carrier protein]-C-terminal Gly-Gly + 2-[(2R,5Z)-2-carboxy-4-methylthiazol-5(2H)-ylidene]ethyl phosphate + 2 H2O + H(+) [RHEA:26297]

Pathway: thiamine diphosphate biosynthesis (cofactor biosynthesis) in Chitinophaga dinghuensis.
